A KEGG organism pathway
Organism: Methylovulum psychrotolerans (Prokaryotes > Bacteria > other Gammaproteobacteria > Methylovulum)
The steps and any description are KEGG's general ones. This genome's genes are matched to them by orthology.

## Reactions
* beta-Alanine => Pantothenate. ATP + (R)-Pantoate + beta-Alanine <=> AMP + Diphosphate + Pantothenate (R02473, EC 6.3.2.1). Catalysed by pantoate--beta-alanine ligase: CEK71_07290.
* L-Aspartate => beta-Alanine. L-Aspartate <=> beta-Alanine + CO2 (R00489, EC 4.1.1.11). Catalysed by aspartate 1-decarboxylase: CEK71_07285.

Name of this pathway: beta-Alanine metabolism - Methylovulum psychrotolerans
KEGG pathway mpsy00410
Class: Metabolism > Metabolism of other amino acids
